Bacteroides hominis Tbg-22
==========================

Carbohydrate-active enzymes of this genome, by CAZy family (locus or protein name [GenBank protein]).
Taxonomy ID: 2763023
Lineage: cellular organisms; Bacteria; Pseudomonadati; FCB group; Bacteroidota/Chlorobiota group; Bacteroidota; Bacteroidia; Bacteroidales; Bacteroidaceae; Bacteroides
Glycoside Hydrolases (GH) in 131 proteins; GlycosylTransferases (GT) in 96 proteins; Polysaccharide Lyases (PL) in 2 proteins; Carbohydrate Esterases (CE) in 6 proteins; Carbohydrate-Binding Modules (CBM) in 25 proteins

GH2 (15): OXB14_007605 [XUX56533.1]; OXB14_004865 [XUX56056.1]; OXB14_018010 [XUX54755.1]; OXB14_017335 [XUX54637.1]; OXB14_000285 [XUX55256.1]; OXB14_009045 [XUX56790.1]; OXB14_010755 [XUX53482.1]; OXB14_012285 [XUX53746.1]; OXB14_010780 (GalB) [XUX53487.1]; OXB14_004845 [XUX56052.1]; OXB14_010445 [XUX53422.1]; OXB14_006705 [XUX56368.1]; OXB14_004285 [XUX55950.1]; OXB14_007625 [XUX56537.1]; OXB14_005070 (Lacz4) [XUX56092.1]
GH2+CBM32 (2): OXB14_006245 [XUX56289.1]; OXB14_011535 [XUX53617.1]
GH3 (7): OXB14_005125 (BglX) [XUX56101.1]; OXB14_007160 [XUX56451.1]; OXB14_007200 [XUX56457.1]; OXB14_005955 [XUX56242.1]; OXB14_005950 [XUX56241.1]; OXB14_002315 (BglX) [XUX55606.1]; OXB14_007645 [XUX56539.1]
GH5 (1): OXB14_007195 [XUX56456.1]
GH9+CEnc (1): OXB14_018040 [XUX54761.1]
GH13 (3): OXB14_013575 [XUX53979.1]; OXB14_017055 [XUX57070.1]; OXB14_017590 [XUX54681.1]
GH16 (4): OXB14_010080 [XUX53361.1]; OXB14_017485 [XUX54660.1]; OXB14_002575 [XUX55649.1]; OXB14_002160 [XUX55577.1]
GH18 (2): OXB14_009160 [XUX56811.1]; OXB14_019605 [XUX55023.1]
GH20 (11): OXB14_006725 [XUX56371.1]; OXB14_012390 [XUX53764.1]; OXB14_010770 [XUX53485.1]; OXB14_010740 [XUX53479.1]; OXB14_010760 [XUX53483.1]; OXB14_020570 [XUX55197.1]; OXB14_005075 [XUX56093.1]; OXB14_017390 [XUX54646.1]; OXB14_017355 [XUX54641.1]; OXB14_015065 [XUX54239.1]; OXB14_017340 [XUX54638.1]
GH23 (2): OXB14_019140 [XUX54948.1]; OXB14_016990 [XUX54578.1]
GH23+CBM50 (1): OXB14_006870 [XUX56396.1]
GH24 (2): OXB14_019250 [XUX54964.1]; OXB14_003675 [XUX55836.1]
GH25 (1): OXB14_016505 [XUX54494.1]
GH26 (2): OXB14_007225 [XUX56462.1]; OXB14_007190 [XUX56455.1]
GH27 (1): OXB14_009670 [XUX56898.1]
GH27+CBM35 (1): OXB14_004620 [XUX56012.1]
GH29 (8): OXB14_017330 [XUX54636.1]; OXB14_007415 [XUX56496.1]; OXB14_006700 [XUX56367.1]; OXB14_010700 [XUX57018.1]; OXB14_020465 [XUX55177.1]; OXB14_007385 [XUX56492.1]; OXB14_003760 [XUX55852.1]; OXB14_017985 [XUX54750.1]
GH31 (3): OXB14_008890 [XUX56765.1]; OXB14_005895 [XUX56233.1]; OXB14_009250 [XUX56826.1]
GH31+CBM32 (1): OXB14_008570 [XUX56707.1]
GH32 (2): OXB14_017855 [XUX54728.1]; OXB14_003175 [XUX55752.1]
GH33 (1): OXB14_000465 [XUX55289.1]
GH35 (2): OXB14_000910 [XUX55368.1]; OXB14_006255 [XUX56291.1]
GH35+CBM32 (1): OXB14_000280 [XUX55255.1]
GH36 (2): OXB14_007380 [XUX56491.1]; OXB14_004645 [XUX56016.1]
GH38 (1): OXB14_004875 [XUX56058.1]
GH43 (6): OXB14_002295 [XUX55602.1]; OXB14_004935 [XUX56068.1]; OXB14_020330 [XUX55153.1]; OXB14_008900 [XUX56767.1]; OXB14_004860 [XUX56055.1]; OXB14_004835 [XUX56050.1]
GH43+CBM91 (1): OXB14_006260 [XUX56292.1]
GH51 (1): OXB14_004960 [XUX56073.1]
GH65 (1): OXB14_017705 [XUX57077.1]
GH73+CBM50 (1): OXB14_009710 [XUX56906.1]
GH76 (2): OXB14_004840 [XUX56051.1]; OXB14_004905 [XUX56063.1]
GH84 (1): OXB14_000940 [XUX55371.1]
GH88 (1): OXB14_005085 [XUX56095.1]
GH89 (1): OXB14_006400 [XUX56314.1]
GH92 (7): OXB14_006810 [XUX56384.1]; OXB14_010775 [XUX53486.1]; OXB14_006670 [XUX56361.1]; OXB14_006805 [XUX56383.1]; OXB14_000230 [XUX55246.1]; OXB14_006825 [XUX56387.1]; OXB14_004920 [XUX56066.1]
GH95 (4): OXB14_006225 [XUX56285.1]; OXB14_002730 [XUX55677.1]; OXB14_003340 [XUX55783.1]; OXB14_007620 [XUX56536.1]
GH97 (4): OXB14_017970 (fragment) [XUX54747.1]; OXB14_009135 [XUX56807.1]; OXB14_008630 [XUX56719.1]; OXB14_000770 [XUX55342.1]
GH109 (2): OXB14_007615 [XUX56535.1]; OXB14_007710 [XUX56552.1]
GH110 (2): OXB14_002715 [XUX55674.1]; OXB14_007575 (GlaB) [XUX56528.1]
GH115 (1): OXB14_006075 [XUX56260.1]
GH120 (1): OXB14_006240 [XUX56288.1]
GH123 (1): OXB14_001920 [XUX55534.1]
GH127 (2): OXB14_004955 [XUX56072.1]; OXB14_002345 [XUX55609.1]
GH130 (2): OXB14_007230 [XUX56463.1]; OXB14_009180 [XUX56815.1]
GH133 (1): OXB14_007915 [XUX56588.1]
GH144 (2): OXB14_005120 [XUX56100.1]; OXB14_002300 [XUX55603.1]
GH154 (1): OXB14_005065 [XUX56091.1]
GH171 (2): OXB14_005325 [XUX56137.1]; OXB14_005285 [XUX56130.1]
GH172 (2): OXB14_003115 [XUX55740.1]; OXB14_001980 [XUX55545.1]
GH181 (1): OXB14_016510 [XUX57063.1]
GT1 (1): OXB14_016875 [XUX54555.1]
GT2 (35): OXB14_009475 [XUX56863.1]; OXB14_014760 [XUX54182.1]; OXB14_011280 (fragment) [XUX53570.1]; OXB14_000395 [XUX55276.1]; OXB14_001030 [XUX55388.1]; OXB14_015900 [XUX54382.1]; OXB14_019805 [XUX55059.1]; OXB14_016645 [XUX54516.1]; OXB14_009885 [XUX56935.1]; OXB14_004440 [XUX55979.1]; OXB14_014755 [XUX54181.1]; OXB14_011275 [XUX53569.1]; OXB14_018645 [XUX54859.1]; OXB14_015850 [XUX54376.1]; OXB14_011265 [XUX53567.1]; OXB14_011925 [XUX57026.1]; OXB14_009470 [XUX56862.1]; OXB14_005570 [XUX56178.1]; OXB14_005305 [XUX56134.1]; OXB14_004430 [XUX55977.1]; OXB14_009870 [XUX56932.1]; OXB14_012000 [XUX53697.1]; OXB14_018315 [XUX54805.1]; OXB14_014775 [XUX54185.1]; OXB14_011920 [XUX53682.1]; OXB14_003000 [XUX56957.1]; OXB14_004410 [XUX55973.1]; OXB14_004405 [XUX55972.1]; OXB14_019820 (fragment) [XUX55062.1]; OXB14_019815 [XUX55061.1]; OXB14_019810 [XUX55060.1]; OXB14_007040 [XUX56427.1]; OXB14_008405 [XUX56677.1]; OXB14_000045 [XUX55212.1]; OXB14_011995 [XUX53696.1]
GT3 (1): OXB14_015545 [XUX54323.1]
GT4 (30): OXB14_009890 (fragment) [XUX56936.1]; OXB14_002975 [XUX55721.1]; OXB14_002965 [XUX55719.1]; OXB14_007065 [XUX56432.1]; OXB14_009900 [XUX56938.1]; OXB14_011305 (fragment) [XUX53575.1]; OXB14_014735 [XUX54177.1]; OXB14_007080 [XUX56435.1]; OXB14_009895 (fragment) [XUX56937.1]; OXB14_011935 [XUX53684.1]; OXB14_000370 [XUX55271.1]; OXB14_007100 [XUX56439.1]; OXB14_004435 [XUX55978.1]; OXB14_001080 [XUX55397.1]; OXB14_017095 [XUX54595.1]; OXB14_017090 [XUX54594.1]; OXB14_017115 (fragment) [XUX54599.1]; OXB14_015915 (fragment) [XUX57059.1]; OXB14_018175 [XUX54783.1]; OXB14_002995 [XUX55724.1]; OXB14_015910 (fragment) [XUX54384.1]; OXB14_000410 [XUX55279.1]; OXB14_008390 [XUX56674.1]; OXB14_011990 [XUX53695.1]; OXB14_019790 [XUX55056.1]; OXB14_000375 [XUX55272.1]; OXB14_007920 [XUX56589.1]; OXB14_008400 [XUX56676.1]; OXB14_000385 [XUX55274.1]; OXB14_002485 [XUX55635.1]
GT5 (1): OXB14_007935 (fragment) [XUX56591.1]
GT8 (2): OXB14_015825 [XUX54372.1]; OXB14_004425 [XUX55976.1]
GT11 (2): OXB14_004415 [XUX55974.1]; OXB14_014765 [XUX54183.1]
GT19 (1): OXB14_006895 (LpxB) [XUX56401.1]
GT26 (1): OXB14_015920 [XUX54385.1]
GT28 (1): OXB14_004730 (MurG) [XUX56031.1]
GT30 (1): OXB14_001900 [XUX55530.1]
GT32 (1): OXB14_015880 [XUX54380.1]
GT35 (1): OXB14_015540 [XUX54322.1]
GT51 (4): OXB14_011590 (MtgA) [XUX53627.1]; OXB14_013210 [XUX53911.1]; OXB14_009330 (PbpC) [XUX56839.1]; OXB14_005885 [XUX56232.1]
GT101 (1): OXB14_011930 [XUX53683.1]
GT119 (2): OXB14_001300 (RodA) [XUX55433.1]; OXB14_004735 [XUX56032.1]
GT121 (1): OXB14_016755 [XUX54537.1]
GT122 (1): OXB14_009460 [XUX56860.1]
GT132 (2): OXB14_017100 (fragment) [XUX54596.1]; OXB14_017105 (fragment) [XUX54597.1]
GTnc (7): OXB14_002970 [XUX55720.1]; OXB14_015870 [XUX54378.1]; OXB14_011950 (fragment) [XUX53687.1]; OXB14_006450 [XUX56323.1]; OXB14_010105 [XUX53366.1]; OXB14_001090 [XUX55398.1]; OXB14_011940 [XUX53685.1]
PL8 (1): OXB14_010085 [XUX53362.1]
PL33 (1): OXB14_005090 [XUX56096.1]
CE4 (1): OXB14_003960 [XUX55888.1]
CE9 (2): OXB14_015610 (NagA) [XUX54331.1]; OXB14_016590 (NagA) [XUX54509.1]
CE11 (1): OXB14_007490 [XUX56511.1]
CE20 (1): OXB14_010750 [XUX53481.1]
CBM6 (1): OXB14_007185 [XUX56454.1]
CBM20+CBM20+GH77 (1): OXB14_000020 [XUX55207.1]
CBM32 (3): OXB14_020410 [XUX55168.1]; OXB14_006695 [XUX56366.1]; OXB14_016520 [XUX54496.1]
CBM48+GH13 (1): OXB14_013570 [XUX53978.1]
CBM50 (2): OXB14_000590 [XUX55313.1]; OXB14_014190 [XUX54085.1]
CBM50+CBM50+CBM50 (1): OXB14_014955 [XUX54219.1]
CBM93+GH33 (1): neuraminidase [XUX53478.1]
CBM98+CBM48+GH13 (1): OXB14_017635 [XUX54690.1]
CBMnc (5): OXB14_006595 [XUX56348.1]; neuraminidase [XUX55327.1]; OXB14_011395 [XUX53592.1]; OXB14_016525 [XUX54497.1]; OXB14_005500 [XUX56167.1]